Sterol biosynthesis

Organism: Fraxinus excelsior (European ash)
Source: Plant Reactome R-FEX-1119370; GO: sterol biosynthetic process (GO:0016126)

Inferred computationally, by protein orthology, from the curated rice pathway; names of forms and residue numbers follow that pathway's proteins.

Part of: Secondary metabolism

Steps, following the curated links (steps without a link are placed after those that make their inputs):

Step 1: (4alpha)-methyl-(5alpha)-ergosta-8,14,24(28)-trien-3beta-ol+NADPH->4alpha-methylfecosterol+NADP+
(4alpha)-methyl-(5alpha)-ergosta-8,14,24(28)-trien-3beta-ol + NADPH => 4alpha-methylfecosterol + NADP+
Takes place in: cytosol
Enzyme or catalyst: FRAEX38873_v2_000343760, Delta14-sterol reductase activity (EC 1.3.1.70)
Followed by: step 2

Step 2: 4alpha-methylfecosterol->24-methylenelophenol
4alpha-methylfecosterol => 24-methylenelophenol
Takes place in: cytosol
Enzyme or catalyst: FRAEX38873_v2_000081330, cholestenol delta-isomerase activity (EC 5.3.3.5)
Where:
  24-methylenelophenol = 24-methylidenelophenol
Followed by: step 3

Step 3: 24-methylenesterol C-methyltransferase
24-methylenelophenol + AdoMet => 24-ethylidenelophenol + AdoHcy
Takes place in: cytosol
Enzyme or catalyst: Homologues of C-methyltransferase (LOC_OS03G04340.1), 24-methylenesterol C-methyltransferase activity (EC 2.1.1.143)
Where:
  AdoMet = S-adenosyl-L-methionine zwitterion
  24-ethylidenelophenol = (Z)-24-ethylidenelophenol
  AdoHcy = S-adenosyl-L-homocysteine zwitterion
  Homologues of C-methyltransferase (LOC_OS03G04340.1) = any of FRAEX38873_v2_000132610, FRAEX38873_v2_000390250

Step 4: Farnesyl-diphosphate farnesyltransferase
FAPP => PPi + PSQPP
Takes place in: cytosol
Enzyme or catalyst: Homologues of squalene synthetase (LOC_OS07G10130.1), obsolete farnesyl-diphosphate farnesyltransferase activity (EC 2.5.1.21)
Where:
  FAPP = 2-trans,6-trans-farnesyl diphosphate(3-)
  PSQPP = presqualene diphosphate
  Homologues of squalene synthetase (LOC_OS07G10130.1) = any of FRAEX38873_v2_000120420, FRAEX38873_v2_000228530, FRAEX38873_v2_000000360, FRAEX38873_v2_000000350, FRAEX38873_v2_000157300, FRAEX38873_v2_000000370
Followed by: step 5

Step 5: presqualene diphosphate+NAD(P)H->squalene+NAD(P)++diphosphate
PSQPP + NAD(P)H => SQNE + NAD(P)+ + PPi
Takes place in: cytosol
Enzyme or catalyst: Homologues of squalene synthetase (LOC_OS07G10130.1), obsolete farnesyl-diphosphate farnesyltransferase activity (EC 2.5.1.21)
Where:
  NAD(P)H = any of NADH, NADPH
  SQNE = squalene
  NAD(P)+ = any of NAD+, NADP+

Step 6: Cycloartenol synthase
SQOX => cycloartenol
Takes place in: cytosol
Enzyme or catalyst: FRAEX38873_v2_000336110, cycloartenol synthase activity (EC 5.4.99.8)
Where:
  SQOX = (S)-2,3-epoxysqualene
Followed by: step 7

Step 7: S-adenosyl-L-methionine+cycloartenol->S-adenosyl-L-homocysteine+24-methylenecycloartenol
AdoMet + cycloartenol => AdoHcy + 24-methylenecycloartenol
Takes place in: cytosol
Enzyme or catalyst: Homologues of cycloartenol-C-24-methyltransferase 1 (LOC_OS07G10600.1), sterol 24-C-methyltransferase activity (EC 2.1.1.41)
Where:
  Homologues of cycloartenol-C-24-methyltransferase 1 (LOC_OS07G10600.1) = any of FRAEX38873_v2_000277820, FRAEX38873_v2_000091620, FRAEX38873_v2_000091630

Step 8: 5-dehydro episterol+NADPH->24-methylenecholesterol+NADP+
5-dehydro episterol + NADPH => 24-methylenecholesterol + NADP+
Takes place in: cytosol
Enzyme or catalyst: Homologues of delta14-sterol reductase (LOC_OS02G26650.1), 7-dehydrocholesterol reductase activity (EC 1.3.1.21)
Where:
  Homologues of delta14-sterol reductase (LOC_OS02G26650.1) = any of FRAEX38873_v2_000353390, FRAEX38873_v2_000057930

Participating genes (16): FRAEX38873_v2_000000350, FRAEX38873_v2_000000360, FRAEX38873_v2_000000370, FRAEX38873_v2_000057930, FRAEX38873_v2_000081330, FRAEX38873_v2_000091620, FRAEX38873_v2_000091630, FRAEX38873_v2_000120420, FRAEX38873_v2_000132610, FRAEX38873_v2_000157300, FRAEX38873_v2_000228530, FRAEX38873_v2_000277820, FRAEX38873_v2_000336110, FRAEX38873_v2_000343760, FRAEX38873_v2_000353390, FRAEX38873_v2_000390250